Thiamine biosynthesis in Spiroplasma chrysopicola DF-1

Genome GCF_000400935.1 (Mycoplasmota); 2 of 11 orthologous groups present.

- ThiI, Adenylyl- and sulfurtransferase ThiI (COG0301; EC 2.8.1.4): SCHRY_RS03835 (WP_016339161.1, 398 aa)
- ThiN, Thiamine pyrophosphokinase (COG1564; EC 2.7.6.2): SCHRY_RS03935 (WP_016339170.1, 202 aa)
Not found in this genome: ThiC (COG0422), ThiD (COG0351), ThiS (COG2104), ThiE (COG0352), ThiG (COG2022), ThiH (COG1060), ThiL (COG0611), ThiM (COG2145), ThiR (COG1992)
